EMBL GEMs Colwellia aestuarii KCTC 12480: Pyruvate metabolism
Organism: Colwellia aestuarii KCTC 12480
8 reactions and 10 genes.
The model file names no subsystems; reactions are grouped by the subsystem or pathway that their identifiers have in BiGG, VMH, KEGG or MetaCyc, so a group may be only a fragment of its pathway.

reaction | equation | compartment | EC | gene rule | PMID
ACKr: Acetate kinase | Acetate + ATP <-> Acetyl phosphate + ADP | cytosol | 2.7.2.15 | WP_077286484.1 | -
PTAr: Phosphotransacetylase | Acetyl-CoA + Phosphate <-> Acetyl phosphate + CoA | cytosol | 2.3.1.8 | WP_077286483.1 | -
ACS: Acetyl-CoA synthetase | Acetate + ATP + CoA -> Acetyl-CoA + AMP + Diphosphate | cytosol | 6.2.1.1 | WP_077284446.1 or WP_077286262.1 | -
ALR3: Aldose reductase (acetol) | Acetol + H+ + NADPH -> (S)-Propane-1,2-diol + NADP+ | cytosol | - | - | -
NAabcO: Sodium transport out via ABC system | ATP [cytosol] + H2O [cytosol] + Sodium [cytosol] -> ADP [cytosol] + H+ [cytosol] + Phosphate [cytosol] + Sodium [extracellular space] | several | 3.6.3.15, 3.6.3.7 | WP_077286227.1 and WP_077286228.1 | -
OAADC: Oxaloacetate decarboxylase | H+ + Oxaloacetate -> CO2 + Pyruvate | cytosol | 4.1.1.3 | WP_077288397.1 | -
ALCD2ir: Alcohol dehydrogenase  reverse rxn  acetaldehyde   ethanol | Acetaldehyde + H+ + NADH -> Ethanol + NAD+ | cytosol | 1.1.1.71 | WP_077286091.1 | -
ALCD2x: Alcohol dehydrogenase (ethanol) | Ethanol + NAD+ <-> Acetaldehyde + H+ + NADH | cytosol | 1.1.1.71 | WP_077284867.1 or WP_077286091.1 or WP_077286775.1 | -

Genes: WP_077286484.1, WP_077284446.1, WP_077286262.1, WP_077286091.1, WP_077284867.1, WP_077286775.1, WP_077286227.1, WP_077286228.1, WP_077288397.1, WP_077286483.1